Asparagine biosynthesis in Gracilibacillus salitolerans SCU50

Genome GCF_009650095.1 (Bacilli); 1 of 2 orthologous groups present.

- AsnB, Asparagine synthetase B (glutamine-hydrolyzing) (COG0367; EC 6.3.5.4): GI584_RS09665 (WP_153791104.1, 632 aa), GI584_RS17070 (WP_153791968.1, 615 aa)
  L-aspartate + L-glutamine + ATP + H2O = L-asparagine + L-glutamate + AMP + diphosphate + H(+)
Not found in this genome: AsnA (COG2502)
